Lipoprotein biosynthesis (N-acyl transfer) in Taibaiella lutea

Class: Protein modification. Proteins placed by automatic annotation (unreviewed entries).

Member: apolipoprotein N-acyltransferase (EC 2.3.1.269). Genes: lnt (F0919_09355, A0A5M6CI69), lnt (F0919_06420, A0A5M6CQR6)
  N-terminal S-1,2-diacyl-sn-glyceryl-L-cysteinyl-[lipoprotein] + a glycerophospholipid = N-acyl-S-1,2-diacyl-sn-glyceryl-L-cysteinyl-[lipoprotein] + a 2-acyl-sn-glycero-3-phospholipid + H(+) [RHEA:48228]
